Organism: Desulfocapsa sulfexigens DSM 10523. Proteins placed by automatic annotation (unreviewed entries).

Sub-pathway: thiamine phosphate from 4-amino-2-methyl-5-diphosphomethylpyrimidine and 4-methyl-5-(2-phosphoethyl)-thiazole
Step 1 of 1: thiamine phosphate synthase (EC 2.5.1.3). Genes: thiE (UWK_01939, M1NFT1)
  4-methyl-5-(2-phosphooxyethyl)-thiazole + 4-amino-2-methyl-5-(diphosphooxymethyl)pyrimidine + H(+) = thiamine phosphate + diphosphate [RHEA:22328]
  2-[(2R,5Z)-2-carboxy-4-methylthiazol-5(2H)-ylidene]ethyl phosphate + 4-amino-2-methyl-5-(diphosphooxymethyl)pyrimidine + 2 H(+) = thiamine phosphate + CO2 + diphosphate [RHEA:47844]
  2-(2-carboxy-4-methylthiazol-5-yl)ethyl phosphate + 4-amino-2-methyl-5-(diphosphooxymethyl)pyrimidine + 2 H(+) = thiamine phosphate + CO2 + diphosphate [RHEA:47848]

Sub-pathway: thiamine diphosphate from thiamine phosphate
Step 1 of 1: thiamine-phosphate kinase (EC 2.7.4.16). Genes: thiL (UWK_03213, M1PJK1)
  thiamine phosphate + ATP = thiamine diphosphate + ADP [RHEA:15913]

Not placed at a step:
Member: phosphomethylpyrimidine synthase (EC 4.1.99.17). Genes: thiC (UWK_00827, M1PLR6)
  5-amino-1-(5-phospho-beta-D-ribosyl)imidazole + S-adenosyl-L-methionine = 4-amino-2-methyl-5-(phosphooxymethyl)pyrimidine + CO + 5'-deoxyadenosine + formate + L-methionine + 3 H(+) [RHEA:24840]
Member: thiazole synthase (EC 2.8.1.10). Genes: thiG (UWK_01893, M1PFK8)
  [ThiS sulfur-carrier protein]-C-terminal-Gly-aminoethanethioate + 2-iminoacetate + 1-deoxy-D-xylulose 5-phosphate = [ThiS sulfur-carrier protein]-C-terminal Gly-Gly + 2-[(2R,5Z)-2-carboxy-4-methylthiazol-5(2H)-ylidene]ethyl phosphate + 2 H2O + H(+) [RHEA:26297]
Other members. Genes: UWK_00828 (M1P6S7), UWK_02849 (M1PIF9)

Pathway: thiamine diphosphate biosynthesis (cofactor biosynthesis) in Desulfocapsa sulfexigens DSM 10523.
